A KEGG organism pathway
Organism: Ostrinia nubilalis (European corn borer) (Eukaryotes > Animals > Insects > Lepidoptera)
Derived from the reference map by orthology, which does not show that the pathway is active here.

[Interactions and regulation (reference wiring, genes placed by orthology)]
* EcR/USP induces expression of Dronc, Eip74EF, br and Eip93F.
* Eip93F induces expression of Apaf-1, Dronc and Caspase1/135088029 [CASP7]/135088031 [CASP7].
* br induces expression of Dronc and Caspase1/135088029 [CASP7]/135088031 [CASP7].
* Eip74EF induces expression of Caspase1/135088029 [CASP7]/135088031 [CASP7].
* 135087838 [BUFFY] inhibits Drp1.
* 135087838 [BUFFY] indirectly inhibits Apaf-1.
* Apaf-1 activates Dronc.
* Dronc activates Caspase1/135088029 [CASP7]/135088031 [CASP7].
* Caspase1/135088029 [CASP7]/135088031 [CASP7] inhibits bic, 135073100 [LMNB], eIF5 and Parp1/135076251 [PARP1].
* Dredd activates Caspase1/135088029 [CASP7]/135088031 [CASP7].
* Egfr activates Ras85D.
* Ras85D activates raf.
* raf activates rl.
* Traf4 activates Ask1.
* Ask1 indirectly activates bsk.
* bsk activates Jra and kay by phosphorylation.
* wgn activates 135073651 [TRAF6].
* 135073651 [TRAF6] activates the complex of Tab2 + Tak1.
* Tak1 activates hep by phosphorylation.
* hep activates bsk by phosphorylation.

[Genes]
* EcR (135071946): ecdysone receptor [K14034]
* USP (135087952): protein ultraspiracle homolog isoform X1 [K14030]
* Dronc (135071598): caspase Dronc [K20009; EC 3.4.22.-]
* Eip74EF (135079261): ecdysone-induced protein 74EF isoform X1 [K09428]
* br (135075351): broad-complex core protein isoforms 1/2/3/4/5 isoform X1 [K02174]
* Eip93F (135083618): mushroom body large-type Kenyon cell-specific protein 1-like [K20015]
* Caspase1 (135071740): caspase-1-like [K04397; EC 3.4.22.60]
* 135088029: caspase-1-like isoform X1 [K04397; EC 3.4.22.60]
* 135088031: caspase-1-like [K04397; EC 3.4.22.60]
* Apaf-1 (135076264): apoptotic protease-activating factor 1 [K02084]
* 135087838: bcl-2-related ovarian killer protein homolog A-like [K20017]
* Drp1 (135073163): dynamin-1-like protein isoform X1 [K17065; EC 3.6.5.5]
* Marf (135071630): transmembrane GTPase Marf [K06030; EC 3.6.5.-]
* 135078869: cytochrome c isoform X1 [K08738]
* 135083936: translocator protein-like isoform X1 [K05770]
* 135083937: translocator protein-like [K05770]
* AIF (135081350): apoptosis-inducing factor 1, mitochondrial [K04727; EC 1.-.-.-]
* aif (135081364): uncharacterized protein LOC135081364 [K04727; EC 1.-.-.-]
* Miro (135071890): mitochondrial Rho GTPase isoform X1 [K07870; EC 3.6.5.-]
* Bruce (135080900): baculoviral IAP repeat-containing protein 6 [K10586; EC 2.3.2.23]
* Prx4 (135073756): peroxiredoxin [K03386; EC 1.11.1.24]
* crc (135077499): activating transcription factor of chaperone isoform X1 [K04374]
* HtrA2 (135083857): uncharacterized protein LOC135083857 [K08669; EC 3.4.21.108]
* Dredd (135071990): caspase-8 [K04398; EC 3.4.22.61]
* bic (135083906): transcription factor BTF3 homolog 4-like [K01527]
* eIF5 (135077957): eukaryotic translation initiation factor 5 [K03262]
* 135073100: lamin-C-like [K07611]
* 135076251: poly [ADP-ribose] polymerase 1-like isoform X1 [K24070; EC 2.4.2.30]
* Parp1 (135088547): poly [ADP-ribose] polymerase [K24070; EC 2.4.2.30]
* Egfr (135086547): epidermal growth factor receptor-like isoform X1 [K04361; EC 2.7.10.1]
* Ras85D (135079208): GTPase HRas [K07827]
* raf (135079229): raf homolog serine/threonine-protein kinase Raf [K04365; EC 2.7.11.1]
* rl (135072001): mitogen-activated protein kinase 1 [K04371; EC 2.7.11.24]
* hpo (135076037): serine/threonine-protein kinase 3 [K04412]
* sav (135080605): scaffold protein salvador [K16686]
* wts (135076785): serine/threonine-protein kinase Warts [K08791; EC 2.7.11.1]
* Traf4 (135072063): TNF receptor-associated factor 4 isoform X1 [K09848]
* Ask1 (135072636): mitogen-activated protein kinase kinase kinase 15 [K04426; EC 2.7.11.25]
* wgn (135073134): tumor necrosis factor receptor superfamily member wengen [K16679]
* 135073651: TNF receptor-associated factor 4-like [K03175; EC 2.3.2.27]
* Tak1 (135078913): mitogen-activated protein kinase kinase kinase 7-like [K04427; EC 2.7.11.25]
* Tab2 (135078970): uncharacterized protein LOC135078970 isoform X1 [K04404]
* hep (135080089): dual specificity mitogen-activated protein kinase kinase 7-like [K04431; EC 2.7.12.2]
* bsk (135078675): stress-activated protein kinase JNK [K04440; EC 2.7.11.24]
* Jra (135080111): transcription factor Jun [K04448]
* kay (135080690): transcription factor kayak isoform X1 [K09031]
* tefu (135087833): serine-protein kinase ATM isoform X1 [K04728; EC 2.7.11.1]
* mei-41 (135074600): serine/threonine-protein kinase ATR-like [K06640; EC 2.7.11.1]

Name of this pathway: Apoptosis - fly - Ostrinia nubilalis (European corn borer)
KEGG pathway onu04214
Class: Cellular Processes > Cell growth and death
